EMBL GEMs Cobetia crustatorum JO1: Pyrimidine catabolism
Organism: Cobetia crustatorum JO1
3 reactions and 2 genes.
The model file names no subsystems; reactions are grouped by the subsystem or pathway that their identifiers have in BiGG, VMH, KEGG or MetaCyc, so a group may be only a fragment of its pathway.

reaction | equation | compartment | EC | gene rule | PMID
DHPM1: Dihydropyrimidinase (5,6-dihydrouracil) | 5,6-dihydrouracil + H2O -> H+ + N-Carbamoyl-beta-alanine | cytosol | 3.5.2.2 | - | -
UPPN: B-ureidopropionase | 2 H+ + H2O + N-Carbamoyl-beta-alanine -> Beta-Alanine + CO2 + Ammonium | cytosol | 3.5.1.6 | WP_024952772.1 | -
DURAD: Dihydrouracil dehydrogenase (NADP) | 5,6-dihydrouracil + NADP+ <-> H+ + NADPH + Uracil | cytosol | 1.3.1.2 | WP_024952058.1 | -